One subsystem of EMBL GEMs Paenibacillus chitinolyticus NBRC 15660, a genome-scale metabolic model of Paenibacillus chitinolyticus NBRC 15660: 3 reactions and 6 genes.
The model file names no subsystems; reactions are grouped by the subsystem or pathway that their identifiers have in BiGG, VMH, KEGG or MetaCyc, so a group may be only a fragment of its pathway.

1. Alcohol dehydrogenase  glycerol  NADP, EC 1.1.1.72
   D-Glyceraldehyde + H+ + NADPH => Glycerol + NADP+  (cytosol)
   Genes: PC41400_RS07635

2. Dihydroxyacetone kinase, EC 2.7.1.29
   ATP + Dihydroxyacetone => ADP + Dihydroxyacetone phosphate + H+  (cytosol)
   Genes: dhaK or PC41400_RS28535

3. D-Glyceraldehyde dehydrogenase, EC 1.2.1.3
   D-Glyceraldehyde + H2O + NAD+ => (R)-Glycerate + 2 H+ + NADH  (cytosol)
   Genes: PC41400_RS18010 or PC41400_RS12445 or PC41400_RS24255

Subsystem: Glycerolipid metabolism